Organism: Anthoceros agrestis
Source: MapMan bin assignment (PLAZA 5.0)

Genes assigned to this bin (1):
- AagrBONN_evm.TU.Sc2ySwM_368.563

MapMan bin: Cytoskeleton organisation > actin and tubulin folding > post-CCT Tubulin folding pathway > TFC tubulin folding cofactors > cofactor (TFC-A)
Identifier: 20.3.3.1.1
Parent bin: Cytoskeleton organisation > actin and tubulin folding > post-CCT Tubulin folding pathway > TFC tubulin folding cofactors
